Organism: Bipolaris maydis ATCC 48331. Proteins placed by automatic annotation (unreviewed entries).

Other members. Genes: COCC4DRAFT_21394 (N4XG49)

Pathway: IMP biosynthesis via salvage pathway (purine metabolism) in Bipolaris maydis ATCC 48331.
